Apoptosis - fly - Myotis myotis (greater mouse-eared bat)
KEGG pathway mmyo04214
Organism: Myotis myotis (greater mouse-eared bat) (Eukaryotes > Animals > Mammals > Chiroptera)
Genes are placed on KEGG's reference pathway by orthology. The organism may not use every step.
Class: Cellular Processes > Cell growth and death

Interactions and regulation (reference wiring, genes placed by orthology)
Key: -> activation, -| inhibition, => induced expression, =| repressed expression, --- binding, -+- dissociation, ..> indirect effect, -/- lost interaction, ... state change.
ELF1/ELF4/ELF2 => CASP7
PRDX2/PRDX4/118660775 [PRDX2_4] -| XIAP
XIAP -| CASP7; TRAF4
CASP7 -| BTF3/BTF3L4/118672250 [EGD1]; LMNB1/LMNB2/118654987 [LMNB]; EIF5; PARP1
TRAF4 -> MAP3K5
MAP3K5 -> MAPK9 group (MAPK9, MAPK10, MAPK8, 118652068 [JNK]) (indirect effect)
MAPK9 group -> JUN (phosphorylation)
JUN => DUSP10
DUSP10 -| MAPK9 group
EIF2AK3 -> ATF4/118666845 [ATF4]
ATF4/118666845 [ATF4] -| XIAP (repression)
HTRA2 -| XIAP
CASP8 -> CASP7
EGFR -> KRAS
KRAS -> BRAF
BRAF -> MAPK3/MAPK1
the complex of STK3 + SAV1 + LATS2/LATS1 -| XIAP (repression)
ATM -> TP63
ATR -> TP63
TRAF6 -> the complex of TAB2 + MAP3K7
MAP3K7 -> MAP2K7 (phosphorylation)
MAP2K7 -> MAPK9 group (phosphorylation)

Genes
BTF3 (118656119): nascent polypeptide-associated complex subunit beta [K01527]
118672250: nascent polypeptide-associated complex subunit beta [K01527]
BTF3L4 (118675279): nascent polypeptide-associated complex subunit beta [K01527]
APAF1 (118650180): apoptotic protease-activating factor 1 isoform X1 [K02084]
BOK (118661604): Bcl-2-related ovarian killer protein [K02561]
TRAF6 (118665127): TNF receptor-associated factor 6 [K03175; EC 2.3.2.27]
EIF5 (118655008): translation initiation factor 5 [K03262]
PRDX2 (118652643): peroxiredoxin-2 [K03386; EC 1.11.1.24]
PRDX4 (118654102): peroxiredoxin-4 isoform X1 [K03386; EC 1.11.1.24]
118660775: peroxiredoxin-4-like [K03386; EC 1.11.1.24]
EGFR (118665909): epidermal growth factor receptor isoform X1 [K04361; EC 2.7.10.1]
BRAF (118666337): serine/threonine-protein kinase B-raf isoform X1 [K04365; EC 2.7.11.1]
MAPK3 (118656605): mitogen-activated protein kinase 3 [K04371; EC 2.7.11.24]
MAPK1 (118678650): mitogen-activated protein kinase 1 isoform X1 [K04371; EC 2.7.11.24]
ATF4 (118649462): cyclic AMP-dependent transcription factor ATF-4 [K04374]
118666845: cyclic AMP-dependent transcription factor ATF-4-like [K04374]
CASP7 (118669734): caspase-7 isoform X1 [K04397; EC 3.4.22.60]
CASP8 (118661495): caspase-8 isoform X1 [K04398; EC 3.4.22.61]
TAB2 (118659738): TGF-beta-activated kinase 1 and MAP3K7-binding protein 2 isoform X1 [K04404]
STK3 (118670667): serine/threonine kinase 3 [K04412]
MAP3K5 (118659758): mitogen-activated protein kinase kinase kinase 5 isoform X1 [K04426; EC 2.7.11.25]
MAP3K7 (118659996): mitogen-activated protein kinase kinase kinase 7 isoform X1 [K04427; EC 2.7.11.25]
MAP2K7 (118659182): dual specificity mitogen-activated protein kinase kinase 7 isoform X1 [K04431; EC 2.7.12.2]
118652068: mitogen-activated protein kinase 9-like [K04440; EC 2.7.11.24]
MAPK9 (118657754): mitogen-activated protein kinase 9 isoform X1 [K04440; EC 2.7.11.24]
MAPK10 (118670993): mitogen-activated protein kinase 10 isoform X1 [K04440; EC 2.7.11.24]
MAPK8 (118679322): mitogen-activated protein kinase 8 isoform X1 [K04440; EC 2.7.11.24]
JUN (118676104): transcription factor AP-1 [K04448]
XIAP (118653756): E3 ubiquitin-protein ligase XIAP [K04725; EC 2.3.2.27]
AIFM1 (118654085): apoptosis-inducing factor 1 [K04727; EC 1.-.-.-]
118654203: apoptosis-inducing factor 1 [K04727; EC 1.-.-.-]
ATM (118664416): serine-protein kinase ATM isoform X1 [K04728; EC 2.7.11.1]
TSPO (118649444): translocator protein [K05770]
TSPO2 (118660613): translocator protein [K05770]
MFN2 (118675233): mitofusin-2 isoform X1 [K06030; EC 3.6.5.-]
ATR (118677681): serine/threonine-protein kinase ATR isoform X1 [K06640; EC 2.7.11.1]
118654987: lamin-B2-like [K07611]
LMNB1 (118656138): lamin-B1 isoform X1 [K07611]
LMNB2 (118658380): lamin-B2 isoform X1 [K07611]
KRAS (118649554): GTPase KRas isoform X1 [K07827]
RHOT1 (118671764): mitochondrial Rho GTPase 1 [K07870; EC 3.6.5.-]
HTRA2 (118668824): serine protease HTRA2, mitochondrial isoform X1 [K08669; EC 3.4.21.108]
118654943: cytochrome c [K08738]
118666111: cytochrome c [K08738]
118679308: cytochrome c [K08738]
LATS2 (118649929): serine/threonine-protein kinase LATS2 isoform X1 [K08791; EC 2.7.11.1]
LATS1 (118660802): serine/threonine-protein kinase LATS1 isoform X1 [K08791; EC 2.7.11.1]
EIF2AK3 (118675238): eukaryotic translation initiation factor 2-alpha kinase 3 isoform X1 [K08860; EC 2.7.11.1]
ELF1 (118650275): ETS-related transcription factor Elf-1 isoform X1 [K09428]
ELF4 (118653767): ETS-related transcription factor Elf-4 isoform X1 [K09428]
ELF2 (118658852): ETS-related transcription factor Elf-2 isoform X1 [K09428]
TRAF4 (118671843): TNF receptor-associated factor 4 [K09848]
TP63 (118675247): tumor protein 63 isoform X1 [K10149]
BIRC6 (118669118): baculoviral IAP repeat-containing protein 6 isoform X1 [K10586; EC 2.3.2.23]
SAV1 (118655050): scaffold protein salvador [K16686]
DNM1L (118651838): dynamin-1-like protein isoform X1 [K17065; EC 3.6.5.5]
DUSP10 (118678820): dual specificity protein phosphatase 10 [K20216; EC 3.1.3.16, 3.1.3.48]
PARP1 (118678822): poly [ADP-ribose] polymerase 1 [K24070; EC 2.4.2.30]
